Type III secretion system in Candidatus Fukatsuia symbiotica 5D

Genome GCF_003122425.1 (Gammaproteobacteria); 21 of 37 orthologous groups present.

- FlgN, Flagellar biosynthesis/type III secretory pathway chaperone FlgN (COG3418): CCS41_RS09370 (WP_072550133.1, 141 aa)
- MltE, Lytic murein transglycosylase or regulatory protein (may contain LysM/invasin domain), includes type III secretion system proteins IagB/IpgF/YsaH (COG0741): CCS41_RS00195 (WP_072550779.1, 417 aa), CCS41_RS09120 (WP_072550174.1, 143 aa), CCS41_RS09765 (WP_119797749.1, 358 aa), CCS41_RS14630 (WP_240313942.1, 157 aa)
- LcrH, Type III secretion system chaperone LcrH/SycD/CesD/SicA/SscA/SscB, contains TPR repeats (COG6021): CCS41_RS05060 (WP_072550221.1, 152 aa), CCS41_RS05080 (WP_072550225.1, 151 aa), CCS41_RS05090 (WP_083429597.1, 152 aa), CCS41_RS07350 (WP_072549590.1, 163 aa)
- SctD, Type III secretion system inner ring protein YscD/PrgH/EscD/HrpQ, SctD family (COG6011): CCS41_RS05040 (WP_072550218.1, 404 aa)
- SctE, Type III secretion system needle tip translocon YopB/SipB/EspD/SseC/AopB, SctE family (COG5613): CCS41_RS05065 (WP_119797306.1, 407 aa)
- SctF, Type III secretion system needle protein YscF/PrgI/MxiH/EscF/SsaG, SctF family (COG6012): CCS41_RS05105 (WP_072550229.1, 71 aa), CCS41_RS17220 (WP_083429593.1, 105 aa)
- SctJ, Type III secretion system inner ring protein YscJ/PrgK/MxiJ/HrcJ, SctJ family (COG4669): CCS41_RS04450 (WP_119797722.1, 251 aa), CCS41_RS05120 (WP_072550232.1, 243 aa)
- SctL, Flagellar biosynthesis/Type III secretion system stator protein FliH/YscL/OrgB/HrpE, SctL family (COG1317): CCS41_RS09335 (WP_072550138.1, 238 aa)
- SctN, Flagellar biosynthesis/Type III secretion system ATPase FliI/YscN/InvC/EscN, SctN family (COG1157): CCS41_RS05150 (WP_072550236.1, 441 aa), CCS41_RS07320 (WP_072549596.1, 431 aa), CCS41_RS16705 (WP_240313911.1, 82 aa)
- SctQ, Flagellar biosynthesis/Type III secretion system protein FliN/YscQ/SpaO/HrcQ, SctQ family (COG1886): CCS41_RS07305 (WP_072549599.1, 343 aa), CCS41_RS09305 (WP_072550144.1, 139 aa), CCS41_RS16485 (WP_240313853.1, 103 aa)
- SctR, Type III secretion system protein YscR/SpaP/EscR/HrcR, SctR family (COG4790): CCS41_RS05170 (WP_119797307.1, 216 aa), CCS41_RS07300 (WP_072549600.1, 219 aa)
- SctS, Type III secretion system protein YscS/SpaQ/EscS/HrcS, SctS family (COG4794): CCS41_RS05175 (WP_072550240.1, 89 aa), CCS41_RS07295 (WP_072549601.1, 86 aa)
- SctT, Type III secretion system protein YscT/SpaR/EscT/HrcT, SctT family (COG4791): CCS41_RS05180 (WP_072550241.1, 261 aa), CCS41_RS07290 (WP_240313732.1, 177 aa)
- SctU, Type III secretion system protein YscU/SpaS/EscU/HrcU, SctU family (COG4792): CCS41_RS05185 (WP_162860098.1, 354 aa)
- SctV, Type III secretion system gate protein YscV/InvA/EscV/HrcV, SctV family (COG4789): CCS41_RS05145 (WP_072550235.1, 686 aa), CCS41_RS07330 (WP_072549594.1, 686 aa)
- SctW, Type III secretion system gate keeper YopN/LcrE/InvE/HrpJ, SctW family (COG6017): CCS41_RS05135 (WP_083429598.1, 334 aa), CCS41_RS07345 (WP_072549591.1, 389 aa)
- TyeA, Type III secretion system gate regulator TyeA, interacts with or fused to YopN/HrpJ/SctW (COG6024): CCS41_RS05135 (WP_083429598.1, 334 aa)
- YopM, Type III secretion system effector YopM, contains leucine-rich repeats (COG4886): CCS41_RS02435 (WP_205411465.1, 155 aa), CCS41_RS03385 (WP_119797217.1, 268 aa), CCS41_RS07095 (WP_119797442.1, 119 aa)
- YopP, Type III secretion system effector YopJ/YopP, protein Ser/Thr-acetyltransferase (COG6026): CCS41_RS07985 (WP_072549667.1, 1510 aa)
- YscB, Type III secretion system pore protein YscB, YscB/CesT family (COG6020): CCS41_RS01815 (WP_119797086.1, 137 aa), CCS41_RS07510 (WP_072549566.1, 144 aa), CCS41_RS07880 (WP_072549650.1, 148 aa)
- YscE, Type III secretion system needle pore protein YscE/SsaE/EscE (COG6019): CCS41_RS05045 (WP_072550251.1, 73 aa)
Not found in this genome: LcrQ (COG6030), SctA (COG6009), SctB (COG6010), SctG (COG3126), SctI (COG6013), SctK (COG6014), SctO (COG6015), SctP (COG6016), SycN (COG6023), YlqH (COG2257), YopE (COG6025), YopH (COG5599), YopR (COG6028), YopT (COG6029), YscG (COG6018), YscX (COG6022)
